Clade-specific metabolism > Brassicaceae > glucosinolate biosynthesis > gamma-glutamyl peptidase
Chenopodium quinoa, MapMan bin assignment (PLAZA 5.0)

Identifier: 30.1.1.7
Parent bin: Clade-specific metabolism > Brassicaceae > glucosinolate biosynthesis

Genes assigned to this bin (4):
AUR62030937, LOC110715792, LOC110721737, LOC110740064
